Pathway: Sulfur relay system - Galendromus occidentalis (western predatory mite)
KEGG pathway goe04122
Organism: Galendromus occidentalis (western predatory mite) (Eukaryotes > Animals > other Arthropods > Chelicerates)
The steps and any description are KEGG's general ones. This genome's genes are matched to them by orthology.
Class: Genetic Information Processing > Folding, sorting and degradation

## Interactions and regulation (reference wiring, genes placed by orthology)
  Key: -> activation, -| inhibition, => induced expression, =| repressed expression, --- binding, -+- dissociation, ..> indirect effect, -/- lost interaction, ... state change.
  Ctu1 -> Ctu2
  Nfs1 -> Uba4
  Urm1 -> Uba4
  108864874 [MOCS2B] --- Uba4

## Genes
  Nfs1 (100901369): cysteine desulfurase, mitochondrial [K04487; EC 2.8.1.7]
  Urm1 (100897841): ubiquitin-related modifier 1 [K12161]
  Uba4 (100907750): adenylyltransferase and sulfurtransferase MOCS3 [K11996; EC 2.7.7.80, 2.8.1.11]
  Ctu1 (100900879): cytoplasmic tRNA 2-thiolation protein 1 [K14168; EC 2.7.7.-]
  Ctu2 (100904893): cytoplasmic tRNA 2-thiolation protein 2 [K14169]
  108864874: molybdopterin synthase catalytic subunit [K03635; EC 2.8.1.12]
  100905493: uncharacterized protein LOC100905493 [K03637; EC 4.6.1.17]
